L-proline biosynthesis in Chryseobacterium indologenes

Class: Amino-acid biosynthesis. Proteins placed by automatic annotation (unreviewed entries).

Sub-pathway: L-proline from L-glutamate 5-semialdehyde
Step 1 of 1: pyrroline-5-carboxylate reductase (EC 1.5.1.2). Genes: proC (AOB46_07430, A0A0N0IX77)
  L-proline + NAD(+) = (S)-1-pyrroline-5-carboxylate + NADH + 2 H(+) [RHEA:14105]
  L-proline + NADP(+) = (S)-1-pyrroline-5-carboxylate + NADPH + 2 H(+) [RHEA:14109]

Not placed at a step:
Other members. Genes: rocD (AOB46_19330, A0A0N0IUD4)
